Pantothenate and CoA biosynthesis in unclassified Gemmiger (metagenomic species pangenome msp_0456)
Subsystem of Gut microbiome atlas model msp_0456, a genome-scale metabolic model of unclassified Gemmiger (metagenomic species pangenome msp_0456). It holds 13 reactions.
The model file names no subsystems; reactions are grouped by the subsystem or pathway that their identifiers have in BiGG, VMH, KEGG or MetaCyc, so a group may be only a fragment of its pathway.

1. 2-Acetolactate pyruvate-lyase (carboxylating), EC 2.2.1.6, 4.1.3.18
   2 Pyruvate + H+ => CO2 + ALCTT  (cytosol)

2. 2,3-Dihydroxy-3-methylbutanoate:NADP+ oxidoreductase (isomerizing), EC 1.1.1.86
   NADPH + H+ + ALCTT => NADP + 2,3-Dihydroxy-isovalerate  (cytosol)

3. 2,3-Dihydroxy-3-methylbutanoate hydro-lyase, EC 4.2.1.9
   2,3-Dihydroxy-isovalerate => H2O + 3-Methyl-2-oxobutanoate  (cytosol)

4. (R)-Pantoate:NADP+ 2-oxidoreductase, EC 1.1.1.169
   NADPH + H+ + 2-Dehydropantoate => NADP + Pantoate  (cytosol)

5. ATP:pantothenate 4'-phosphotransferase, EC 2.7.1.33, 2.7.1.34
   ATP + Pantetheine => ADP + Phosphopantetheine  (cytosol)

6. ATP:pantetheine-4'-phosphate adenylyltransferase, EC 2.7.7.3
   ATP + Phosphopantetheine <=> PPi + Dephospho-CoA  (cytosol)

7. ATP:dephospho-CoA 3'-phosphotransferase, EC 2.7.1.24
   ATP + Dephospho-CoA => ADP + CoA  (cytosol)

8. Dephospho-CoA nucleotidohydrolase, EC 3.6.1.9
   H2O + Dephospho-CoA => AMP + Phosphopantetheine  (cytosol)

9. ATP:pantothenate 4'-phosphotransferase, EC 2.7.1.33
   ATP + N-Pantothenoylcysteine <=> ADP + (R)-4'-Phosphopantothenoyl-L-cysteine  (cytosol)

10. N-[(R)-4'-Phosphopantothenoyl]-L-cysteine carboxy-lyase, EC 4.1.1.36
   H+ + (R)-4'-Phosphopantothenoyl-L-cysteine => CO2 + Phosphopantetheine  (cytosol)

11. CoA:apo-[acyl-carrier-protein] pantetheinephosphotransferase, EC 2.7.8.7
   CoA + apo-ACP => Adenosine 3-5-bisphosphate + ACP  (cytosol)

12. ATP:pantothenate 4'-phosphotransferase, EC 2.7.1.33
   ATP + PAN => ADP + 4-phosphopantothenate  (cytosol)

13. phosphopantothenate-cysteine ligase, EC 6.3.2.5
   CTP + L-Cysteine + 4-phosphopantothenate => PPi + CMP + (R)-4'-Phosphopantothenoyl-L-cysteine  (cytosol)